Glycosphingolipid biosynthesis - globo and isoglobo series - Typha angustifolia (narrow-leaf cattail)
KEGG pathway tang00603
Organism: Typha angustifolia (narrow-leaf cattail) (Eukaryotes > Plants > Monocots > Cattail family)
Projected from a reference pathway through KEGG orthologs, so not all of it need apply to this organism.
Only part of this genome's gene assignments is listed here.
Class: Metabolism > Glycan biosynthesis and metabolism

## Reactions
  Lactosylceramide => Globotriaosylceramide. UDP-D-galactose + Lactosylceramide <=> UDP + Globotriaosylceramide (R05960, EC 2.4.1.228). Catalysed by lactosylceramide 4-alpha-galactosyltransferase: 140766585.
  Globoside => IV4-alpha-Gal-Gb4Cer. UDP-D-galactose + Globoside <=> UDP + IV4-alpha-Gal-Gb4Cer (R11376, EC 2.4.1.228). Catalysed by lactosylceramide 4-alpha-galactosyltransferase: 140766585.
  NORint => NOR2 antigen. UDP-D-galactose + NORint <=> UDP + NOR2 antigen (R11377, EC 2.4.1.228). Catalysed by lactosylceramide 4-alpha-galactosyltransferase: 140766585.
